Dopamine biosynthesis in Pluvianellus socialis

Class: Catecholamine biosynthesis. Proteins placed by automatic annotation (unreviewed entries).

Other members. Genes: Th_1 (PLUSOC_R10590, A0A7L3D9K4)
